Organism: Poseidonibacter parvus. Proteins placed by automatic annotation (unreviewed entries).

Sub-pathway: GMP from XMP (L-Gln route)
Step 1 of 1: GMP synthase (glutamine-hydrolyzing) (EC 6.3.5.2). Genes: guaA (LPB137_09280, A0A1P8KN83)
  XMP + L-glutamine + ATP + H2O = GMP + L-glutamate + AMP + diphosphate + 2 H(+) [RHEA:11680]

Pathway: GMP biosynthesis (purine metabolism) in Poseidonibacter parvus.
